One subsystem of Path2Models BMID000000142187, a genome-scale metabolic model of Clavibacter michiganensis subsp. nebraskensis NCPPB 2581: 10 reactions and 17 genes.
The model assigns no subsystems; reactions are grouped by the KEGG pathway of their KEGG reaction, so a group may be only a fragment of its pathway. Arrows are two-way because the pipeline did not curate directions.

reaction | equation | compartment | EC | gene rule | PMID
Butanoyl-CoA:oxygen 2-oxidoreductase | H(+) + crotonoyl-CoA(4-) + FADH2 <-> H(+) + butanoyl-CoA + FAD | intracellular | 1.3.3.6, 1.3.8.1, 1.3.8.7, 1.3.99.-, 1.3.99.2, 1.3.99.3 | CMN_RS03730 | -
Butanoyl-CoA:(acceptor) 2,3-oxidoreductase | H(+) + NADH(2-) + crotonoyl-CoA(4-) <-> butanoyl-CoA + NAD(+) | intracellular | 1.3.1.44, 1.3.8.1, 1.3.99.2 | CMN_RS03730 | -
Succinate-semialdehyde:NAD+ oxidoreductase | 2 H(+) + NADH(2-) + succinate(2-) <-> 4-oxobutanoate + H2O + NAD(+) | intracellular | 1.2.1.16, 1.2.1.24 | CMN_RS00550 or CMN_RS04370 | -
(S)-3-Hydroxybutanoyl-CoA:NAD+ oxidoreductase | H(+) + NADH(2-) + acetoacetyl-CoA(4-) <-> (S)-3-hydroxybutanoyl-CoA(4-) + NAD(+) | intracellular | 1.1.1.157, 1.1.1.211, 1.1.1.35 | CMN_RS03565 | -
(S)-3-Hydroxybutanoyl-CoA:NADP+ oxidoreductase | H(+) + acetoacetyl-CoA(4-) + NADPH <-> (S)-3-hydroxybutanoyl-CoA(4-) + NADP(+) | intracellular | 1.1.1.157, 1.1.1.35 | CMN_RS03565 | -
Succinate-semialdehyde:NADP+ oxidoreductase | 2 H(+) + succinate(2-) + NADPH <-> 4-oxobutanoate + H2O + NADP(+) | intracellular | 1.2.1.16, 1.2.1.79 | CMN_RS00550 or CMN_RS04370 | -
Succinate:ubiquinone oxidoreductase | succinate(2-) + Ubiquinone <-> Ubiquinol + fumarate(2-) | intracellular | 1.3.5.1 | CMN_RS04545 or sdhA or CMN_RS04555 or sdhC | -
pyruvate:pyruvate acetaldehydetransferase (decarboxylating) | H(+) + 2 pyruvate <-> CO(2) + 2-acetyllactate | intracellular | 2.2.1.6, 4.1.3.18 | CMN_RS05175 or ilvN | -
pyruvate:ferredoxin 2-oxidoreductase (CoA-acetylating) | H(+) + CO(2) + reduced ferredoxin + acetyl-CoA(4-) <-> CoA + oxidized ferredoxin + pyruvate | intracellular | 1.2.7.-, 1.2.7.1 | CMN_RS04650 or CMN_RS05380 or aceE or lpdA or CMN_RS14350 or CMN_RS14355 or CMN_RS14360 | -
Acetyl-CoA:formate C-acetyltransferase | CoA + pyruvate <-> acetyl-CoA(4-) + formate | intracellular | 1.97.1.4, 2.3.1.54 | CMN_RS04650 or CMN_RS05380 or aceE or lpdA or CMN_RS14350 or CMN_RS14355 or CMN_RS14360 | -

Subsystem: Butanoate metabolism